Ethanolamine degradation in Pseudomonas knackmussii B13

Class: Amine and polyamine degradation. Proteins placed by automatic annotation (unreviewed entries).

Member: ethanolamine ammonia-lyase (EC 4.3.1.7). Genes: eutC (PKB_4889, A0A024HNI5), eutB (PKB_4888, A0A024HP67)
  ethanolamine = acetaldehyde + NH4(+) [RHEA:15313]
